Pathway: Pentose and glucuronate interconversions - Deinococcus aetherius
KEGG pathway dah00040
Organism: Deinococcus aetherius (Prokaryotes > Bacteria > Deinococcota > Deinococcus)
Genes are placed on KEGG's reference pathway by orthology. The organism may not use every step.
Only part of this genome's gene assignments is listed here.
Class: Metabolism > Carbohydrate metabolism

Reactions:
* UDP-glucose <=> UDP-glucuronate. UDP-glucose + H2O + 2 NAD+ <=> UDP-glucuronate + 2 NADH + 2 H+ (R00286, EC 1.1.1.22). Catalysed by UDPglucose 6-dehydrogenase: DAETH_41190.
* Xylitol <=> D-Xylulose. Xylitol + NAD+ <=> D-Xylulose + NADH + H+ (R01896, EC 1.1.1.14). Catalysed by L-iditol 2-dehydrogenase: gutB (DAETH_33790), DAETH_41430.
* D-Xylulose <=> D-Xylulose 5-phosphate. ATP + D-Xylulose <=> ADP + D-Xylulose 5-phosphate (R01639, EC 2.7.1.17). Catalysed by xylulokinase: DAETH_36840, DAETH_40080, DAETH_44170.
* L-Xylulose <=> L-Xylulose 1-phosphate. ATP + L-Xylulose <=> ADP + L-Xylulose 1-phosphate (R01902, EC 2.7.1.5). Catalysed by rhamnulokinase: DAETH_40230.
* L-Xylulose <=> L-Lyxose (R01906, EC 5.3.1.-). Catalysed by L-rhamnose isomerase / sugar isomerase: DAETH_40250.
* D-Xylose <=> D-Xylulose (R01432, EC 5.3.1.5). Catalysed by xylose isomerase: xylA (DAETH_40090).
* Xylitol => D-Xylose. Xylitol + Oxygen <=> D-Xylose + Hydrogen peroxide (R07152, EC 1.1.3.41). Catalysed by alditol oxidase: xyoA (DAETH_40570).
* D-Ribulose 5-phosphate <=> D-Xylulose 5-phosphate (R01529, EC 5.1.3.1). Catalysed by ribulose-phosphate 3-epimerase: DAETH_22950.
* D-Ribulose <=> D-Ribulose 5-phosphate. ATP + D-Ribulose <=> ADP + D-Ribulose 5-phosphate (R01526, EC 2.7.1.16). Catalysed by L-ribulokinase: araB (DAETH_41390).
* L-Arabinose <=> L-Ribulose (R01761, EC 5.3.1.4). Catalysed by L-arabinose isomerase: araA (DAETH_41410).
* L-Ribulose <=> L-Ribulose 5-phosphate. ATP + L-Ribulose <=> ADP + L-Ribulose 5-phosphate (R02439, EC 2.7.1.16). Catalysed by L-ribulokinase: araB.
* L-Ribulose 5-phosphate <=> D-Xylulose 5-phosphate (R05850, EC 5.1.3.4). Catalysed by L-ribulose-5-phosphate 4-epimerase: araD (DAETH_41400).
